Pathway: DNA replication - Uncultured Sphingopyxis sp. UC10
KEGG pathway sphu03030
Organism: Uncultured Sphingopyxis sp. UC10 (Prokaryotes > Bacteria > Alphaproteobacteria > Sphingopyxis)
The steps and any description are KEGG's general ones. This genome's genes are matched to them by orthology.
Class: Genetic Information Processing > Replication and repair

[Genes]
  SPPYR_3641: DNA polymerase III, epsilon subunit [K02342; EC 2.7.7.7]
  dnaE (SPPYR_1839): DNA polymerase III subunit alpha [K02337; EC 2.7.7.7]
  SPPYR_2234: DNA polymerase III, subunits gamma and tau [K02343; EC 2.7.7.7]
  SPPYR_1926: DNA polymerase III, delta prime subunit [K02341; EC 2.7.7.7]
  SPPYR_3705: DNA polymerase III, delta subunit [K02340; EC 2.7.7.7]
  SPPYR_1000: DNA polymerase III chi subunit, HolC [K02339; EC 2.7.7.7]
  dnaN (SPPYR_2522): DNA polymerase III subunit beta [K02338; EC 2.7.7.7]
  dnaB (SPPYR_1372): Replicative DNA helicase [K02314; EC 5.6.2.3]
  SPPYR_3035: DNA primase [K02316; EC 2.7.7.101]
  ssb (SPPYR_3731): Single-stranded DNA-binding protein [K03111]
  rnhA (SPPYR_1793): ribonuclease HI, degrades RNA of DNA-RNA hybrids [K03469; EC 3.1.26.4]
  SPPYR_0332: Ribonuclease HI [K03469; EC 3.1.26.4]
  rnhB (SPPYR_2140): ribonuclease HII, degrades RNA of DNA-RNA hybrids [K03470; EC 3.1.26.4]
  polA (SPPYR_2621): DNA polymerase I [K02335; EC 2.7.7.7]
  ligA (SPPYR_0255): DNA ligase [K01972; EC 6.5.1.2]
